A KEGG organism pathway
Organism: Vibrio ruber (Prokaryotes > Bacteria > other Gammaproteobacteria > Vibrio)
Derived from the reference map by orthology, which does not show that the pathway is active here.

[Reactions]
  D-Glucose 1-phosphate <=> D-Glucose 6-phosphate (R08639, EC 5.4.2.2). Catalysed by phosphoglucomutase: pgm (RND59_11015).
  1D-myo-Inositol 3-phosphate => myo-Inositol. 1D-myo-Inositol 3-phosphate + H2O <=> myo-Inositol + Orthophosphate (R01187, EC 3.1.3.25). Catalysed by myo-inositol-1(or 4)-monophosphatase: suhB (RND59_02370).
  D-Glucose => D-Glucose 6-phosphate. ATP + D-Glucose <=> ADP + D-Glucose 6-phosphate (R00299, EC 2.7.1.2). Catalysed by glucokinase: glk (RND59_12975).

Name of this pathway: Streptomycin biosynthesis - Vibrio ruber
KEGG pathway vru00521
Class: Metabolism > Biosynthesis of other secondary metabolites
